A KEGG organism pathway
Organism: Marasmius oreades (fairy-ring mushroom) (Eukaryotes > Fungi > Basidiomycetes > Agaricomycetes)
The steps and any description are KEGG's general ones. This genome's genes are matched to them by orthology.

Reactions:
  Leukotriene A4 => Leukotriene B4. Leukotriene A4 + H2O <=> Leukotriene B4 (R03057, EC 3.3.2.6). Catalysed by leukotriene-A4 hydrolase: E1B28_009721 (66078797).
  Leukotriene C4 => Leukotriene D4. Leukotriene C4 + H2O <=> Leukotriene D4 + L-Glutamate (R09875, EC 3.4.19.14). Catalysed by gamma-glutamyltranspeptidase / glutathione hydrolase / leukotriene-C4 hydrolase: E1B28_010104 (66079180), E1B28_010106 (66079182).
  14,15-EET => 14,15-DHET. 14,15-EET + H2O <=> 14,15-DHET (R07108, EC 3.3.2.10). Catalysed by soluble epoxide hydrolase / lipid-phosphate phosphatase: E1B28_004695 (66073771), E1B28_008290 (66077366).
  11,12-EET => 11,12-DHET. 11,12-EET + H2O <=> 11,12-DHET (R07109, EC 3.3.2.10). Catalysed by soluble epoxide hydrolase / lipid-phosphate phosphatase: E1B28_004695, E1B28_008290.
  8,9-EET => 8,9-DHET. 8,9-EET + H2O <=> 8,9-DHET (R07110, EC 3.3.2.10). Catalysed by soluble epoxide hydrolase / lipid-phosphate phosphatase: E1B28_004695, E1B28_008290.
  5,6-EET => 5,6-DHET. 5,6-EET + H2O <=> 5,6-DHET (R07111, EC 3.3.2.10). Catalysed by soluble epoxide hydrolase / lipid-phosphate phosphatase: E1B28_004695, E1B28_008290.

This pathway is Arachidonic acid metabolism - Marasmius oreades (fairy-ring mushroom).
KEGG pathway more00590
Class: Metabolism > Lipid metabolism
